Organism: Aeromonas sobria. Proteins placed by automatic annotation (unreviewed entries).

Member: D-alanine--D-alanine ligase (EC 6.3.2.4). Genes: ddl (CJP16_12465, A0A2N3IR50)
  2 D-alanine + ATP = D-alanyl-D-alanine + ADP + phosphate + H(+) [RHEA:11224]
Member: UDP-N-acetylmuramate dehydrogenase (EC 1.3.1.98). Genes: murB (CJP16_01850, A0A2N3J8I0)
  UDP-N-acetyl-alpha-D-muramate + NADP(+) = UDP-N-acetyl-3-O-(1-carboxyvinyl)-alpha-D-glucosamine + NADPH + H(+) [RHEA:12248]
Member: glutamate racemase (EC 5.1.1.3). Genes: murI (CJP16_00585, A0A2N3J9Z0)
  L-glutamate = D-glutamate [RHEA:12813]
Member: UDP-N-acetylmuramoyl-L-alanine--D-glutamate ligase (EC 6.3.2.9). Genes: murD (CJP16_19640, A0A2N3IPV6)
  UDP-N-acetyl-alpha-D-muramoyl-L-alanine + D-glutamate + ATP = UDP-N-acetyl-alpha-D-muramoyl-L-alanyl-D-glutamate + ADP + phosphate + H(+) [RHEA:16429]
Member: UDP-N-acetylglucosamine 1-carboxyvinyltransferase (EC 2.5.1.7). Genes: murA (CJP16_02160, A0A1S2D0L2)
  phosphoenolpyruvate + UDP-N-acetyl-alpha-D-glucosamine = UDP-N-acetyl-3-O-(1-carboxyvinyl)-alpha-D-glucosamine + phosphate [RHEA:18681]
Member: UDP-N-acetylmuramate--L-alanine ligase (EC 6.3.2.8). Genes: murC (CJP16_19625, A0A2N3IPV9)
  UDP-N-acetyl-alpha-D-muramate + L-alanine + ATP = UDP-N-acetyl-alpha-D-muramoyl-L-alanine + ADP + phosphate + H(+) [RHEA:23372]
Member: UDP-N-acetylmuramoyl-L-alanyl-D-glutamate--2,6-diaminopimelate ligase (EC 6.3.2.13). Genes: murE (CJP16_19655, A0A2N3IPX4)
  UDP-N-acetyl-alpha-D-muramoyl-L-alanyl-D-glutamate + meso-2,6-diaminopimelate + ATP = UDP-N-acetyl-alpha-D-muramoyl-L-alanyl-gamma-D-glutamyl-meso-2,6-diaminopimelate + ADP + phosphate + H(+) [RHEA:23676]
Member: peptidoglycan glycosyltransferase (EC 2.4.99.28). Genes: ftsW (CJP16_19635, A0A1S2D365), mrcB (CJP16_18270, A0A2N3IQJ9), mrdB (CJP16_16730, A0A2N3ISG5), CJP16_16205 (A0A2N3IT21), mtgA (CJP16_10650, A0A2N3IYS8), pbpC (CJP16_08375, A0A2N3J239)
  [GlcNAc-(1->4)-Mur2Ac(oyl-L-Ala-gamma-D-Glu-L-Lys-D-Ala-D-Ala)](n)-di-trans,octa-cis-undecaprenyl diphosphate + beta-D-GlcNAc-(1->4)-Mur2Ac(oyl-L-Ala-gamma-D-Glu-L-Lys-D-Ala-D-Ala)-di-trans,octa-cis-undecaprenyl diphosphate = [GlcNAc-(1->4)-Mur2Ac(oyl-L-Ala-gamma-D-Glu-L-Lys-D-Ala-D-Ala)](n+1)-di-trans,octa-cis-undecaprenyl diphosphate + di-trans,octa-cis-undecaprenyl diphosphate + H(+) [RHEA:23708]
Member: UDP-N-acetylmuramoyl-tripeptide--D-alanyl-D-alanine ligase (EC 6.3.2.10). Genes: murF (CJP16_19650, A0A2N3IPZ0)
  D-alanyl-D-alanine + UDP-N-acetyl-alpha-D-muramoyl-L-alanyl-gamma-D-glutamyl-meso-2,6-diaminopimelate + ATP = UDP-N-acetyl-alpha-D-muramoyl-L-alanyl-gamma-D-glutamyl-meso-2,6-diaminopimeloyl-D-alanyl-D-alanine + ADP + phosphate + H(+) [RHEA:28374]
Member: phospho-N-acetylmuramoyl-pentapeptide-transferase (EC 2.7.8.13). Genes: mraY (CJP16_19645, A0A1S2D2Z1)
  UDP-N-acetyl-alpha-D-muramoyl-L-alanyl-gamma-D-glutamyl-meso-2,6-diaminopimeloyl-D-alanyl-D-alanine + di-trans,octa-cis-undecaprenyl phosphate = di-trans,octa-cis-undecaprenyl diphospho-N-acetyl-alpha-D-muramoyl-L-alanyl-D-glutamyl-meso-2,6-diaminopimeloyl-D-alanyl-D-alanine + UMP [RHEA:28386]
Member: undecaprenyldiphospho-muramoylpentapeptide beta-N-acetylglucosaminyltransferase (EC 2.4.1.227). Genes: murG (CJP16_19630, A0A2N3IPY5)
  di-trans,octa-cis-undecaprenyl diphospho-N-acetyl-alpha-D-muramoyl-L-alanyl-D-glutamyl-meso-2,6-diaminopimeloyl-D-alanyl-D-alanine + UDP-N-acetyl-alpha-D-glucosamine = di-trans,octa-cis-undecaprenyl diphospho-[N-acetyl-alpha-D-glucosaminyl-(1->4)]-N-acetyl-alpha-D-muramoyl-L-alanyl-D-glutamyl-meso-2,6-diaminopimeloyl-D-alanyl-D-alanine + UDP + H(+) [RHEA:31227]
Other members. Genes: CJP16_16745 (A0A1S2CWI6), ftsI (CJP16_19660, A0A2N3IPX9), CJP16_17155 (A0A2N3IRT7), mrdA (CJP16_16725, A0A2N3ISH1), CJP16_15775 (A0A2N3IST1), CJP16_18010 (A0A2N3ITL1), CJP16_08205 (A0A2N3J2M0), mviN (CJP16_03620, A0A2N3J600), CJP16_02955 (A0A2N3J6K1)

Pathway: peptidoglycan biosynthesis (cell wall biogenesis) in Aeromonas sobria.
